Gut microbiome atlas model msp_0666: genome-scale metabolic model of unclassified Coriobacteriia (metagenomic species pangenome msp_0666)
An automatically built model of a metagenomic species pangenome from the Human Gut Microbiome Atlas. It has no gene rules.

The model has 1425 reactions, 1453 metabolites and 0 genes. Metabolites by compartment: cytosol 1315, boundary 133, extracellular 4, extracellularC 1.
The model file names no subsystems; reactions are grouped by the subsystem or pathway that their identifiers have in BiGG, VMH, KEGG or MetaCyc, so a group may be only a fragment of its pathway.

Subsystems (reactions, genes):
- Reactions with no subsystem: 432, 0
- Transport: 146, 0
- Exchange and demand reactions: 124, 0
- Purine metabolism: 56, 0
- Fatty acid biosynthesis: 41, 0
- Porphyrin and chlorophyll metabolism: 31, 0
- Pyrimidine metabolism: 26, 0
- Cysteine and methionine metabolism: 26, 0
- Arginine and proline metabolism: 20, 0
- Glycolysis / Gluconeogenesis: 19, 0
- Biosynthesis of 12-, 14- and 16-membered macrolides: 16, 0
- Aminoacyl-tRNA biosynthesis: 16, 0
- Alanine, aspartate and glutamate metabolism: 13, 0
- Glycine, serine and threonine metabolism: 13, 0
- Folate biosynthesis: 13, 0
- Glycerophospholipid metabolism: 13, 0
- Valine, leucine and isoleucine biosynthesis: 13, 0
- Terpenoid backbone biosynthesis: 13, 0
- Pantothenate and CoA biosynthesis: 12, 0
- Lysine biosynthesis: 12, 0
- Pentose phosphate pathway: 12, 0
- Nicotinate and nicotinamide metabolism: 11, 0
- Pyruvate metabolism: 11, 0
- Phenylalanine, tyrosine and tryptophan biosynthesis: 11, 0
- Steroid hormone biosynthesis: 11, 0
- Riboflavin metabolism: 10, 0
- Glutathione metabolism: 10, 0
- One carbon pool by folate: 10, 0
- Thiamine metabolism: 9, 0
- Ubiquinone and other terpenoid-quinone biosynthesis: 9, 0
- Glycerolipid metabolism: 9, 0
- Histidine metabolism: 9, 0
- Fatty Acid Degradation: 9, 0
- Peptidoglycan biosynthesis: 9, 0
- Starch and sucrose metabolism: 8, 0
- Phenylalanine metabolism: 8, 0
- Citrate cycle (TCA cycle): 8, 0
- Propanoate metabolism: 8, 0
- Butanoate metabolism: 8, 0
- Primary bile acid biosynthesis: 8, 0
- Nitrogen metabolism: 7, 0
- Pentose and glucuronate interconversions: 7, 0
- Amino sugar and nucleotide sugar metabolism: 7, 0
- Glyoxylate and dicarboxylate metabolism: 7, 0
- Drug metabolism - other enzymes: 7, 0
- Methane metabolism: 6, 0
- Vitamin B6 metabolism: 6, 0
- Fructose and mannose metabolism: 6, 0
- Selenocompound metabolism: 6, 0
- Chloroalkane and chloroalkene degradation: 6, 0
- Galactose metabolism: 5, 0
- Tryptophan metabolism: 5, 0
- Valine, leucine and isoleucine degradation: 5, 0
- Cyanoamino acid metabolism: 5, 0
- Naphthalene degradation: 5, 0
- Streptomycin biosynthesis: 4, 0
- Phosphonate and phosphinate metabolism: 4, 0
- D-Glutamine and D-glutamate metabolism: 3, 0
- D-Alanine metabolism: 3, 0
- Sulfur metabolism: 3, 0
- beta-Alanine metabolism: 3, 0
- Sphingolipid metabolism: 3, 0
- Aminobenzoate degradation: 3, 0
- Styrene degradation: 3, 0
- Ether lipid metabolism: 3, 0
- Taurine and hypotaurine metabolism: 2, 0
- Synthesis and degradation of ketone bodies: 2, 0
- Carbon fixation in photosynthetic organisms: 2, 0
- Biotin metabolism: 2, 0
- L-idonate degradation: 2, 0
- Lysine degradation: 2, 0
- Tyrosine metabolism: 2, 0
- Chlorocyclohexane and chlorobenzene degradation: 2, 0
- Polyketide sugar unit biosynthesis: 2, 0
- Arachidonic acid metabolism: 2, 0
- superpathway of fatty acid biosynthesis II (plant): 2, 0
- (aminomethyl)phosphonate degradation: 1, 0
- superoxide radicals degradation: 1, 0
- superpathway of chorismate metabolism: 1, 0
- S-methyl-5-thio-alpha-D-ribose 1-phosphate degradation II: 1, 0
- Dioxin degradation: 1, 0
- Benzoate degradation: 1, 0
- Caprolactam degradation: 1, 0
- L-lysine biosynthesis I: 1, 0
- Ascorbate and aldarate metabolism: 1, 0
- superpathway of seleno-compound metabolism: 1, 0
- catechol degradation to beta-ketoadipate: 1, 0
- D-Arginine and D-ornithine metabolism: 1, 0
- lactose degradation II: 1, 0
- Phenylpropanoid biosynthesis: 1, 0
- Toluene degradation: 1, 0
- acetyl-CoA fermentation to butanoate II: 1, 0
- Polycyclic aromatic hydrocarbon degradation: 1, 0
- Limonene and pinene degradation: 1, 0
- Biosynthesis of ansamycins: 1, 0
- Biosynthesis of vancomycin group antibiotics: 1, 0
- long-chain fatty acid activation: 1, 0
- N-Glycan biosynthesis: 1, 0
- S-adenosyl-L-methionine cycle I: 1, 0
- Fatty acid elongation: 1, 0
- arsenate detoxification I (glutaredoxin): 1, 0
- Penicillin and cephalosporin biosynthesis: 1, 0
- Carotenoid biosynthesis: 1, 0
- UREA CYCLE: 1, 0
- vancomycin resistance I: 1, 0
- Biosynthesis of unsaturated fatty acids: 1, 0
- Fluorobenzoate degradation: 1, 0
- enterobacterial common antigen biosynthesis: 1, 0
- superpathway of branched chain amino acid biosynthesis: 1, 0
- superpathway of phospholipid biosynthesis I (bacteria): 1, 0
- Flavone and flavonol biosynthesis: 1, 0
- sulfide oxidation III (persulfide dioxygenase): 1, 0
- ATP biosynthesis: 1, 0
- L-leucine degradation I: 1, 0

Biomass reaction Biomass_Bacteria: 54.613 H2O + 59.98 ATP + 0.001787 NAD + 4.5e-05 NADH + 0.000335 NADPH + 0.000112 NADP + 0.000168 CoA + 0.01128 NH3 + 0.000223 FAD + 0.000223 Pyridoxal phosphate + 0.000223 S-Adenosyl-L-methionine + 0.000279 Acetyl-CoA + 0.2557 L-Glutamate + 0.000223 Heme + 0.003008 Mn2+ + 0.5953 Glycine + 0.003008 Zn2+ + 0.4991 L-Alanine + 0.2091 GTP + 0.3334 L-Lysine + 0.2342 L-Aspartate + 0.000223 GSH + 0.00376 Sulfate + 0.2874 L-Arginine + 0.1298 CTP + 0.2557 L-Glutamine + 0.2097 L-Serine + 0.000223 TPP + 0.003008 Cu2+ + 0.1493 L-Methionine + 0.1401 UTP + 0.004512 Ca2+ + 0.05523 L-Tryptophan + 0.18 L-Phenylalanine + 0.134 L-Tyrosine + 3.1e-05 Malonyl-CoA + 9.8e-05 Succinyl-CoA + 0.08899 L-Cysteine + 0.000223 Tetrahydrofolate + 0.004512 Cl- + 0.4378 L-Leucine + 0.02481 dATP + 0.03327 Putrescine + 0.0921 L-Histidine + 0.000223 5-10-Methylenetetrahydrofolate + 0.2148 L-Proline + 0.2342 L-Asparagine + 0.003008 Co2+ + 0.4119 L-Valine + 0.2465 L-Threonine + 0.000223 10-Formyltetrahydrofolate + 0.000223 Chorismate + 0.000223 Riboflavin + 0.02561 dGTP + 0.007519 Mg + 0.006744 Spermidine + 0.2823 L-Isoleucine + 0.000223 5-Methyltetrahydrofolate + 0.02561 dCTP + 0.02481 TTP + 0.000223 Siroheme + 5.5e-05 Bactoprenyl diphosphate + 0.006767 Fe2+ + 0.006767 fe3 + 0.001345 two linked disacharide tripeptide murein units (uncrosslinked, middle of chain) + 0.000605 two disacharide linked murein units, tripeptide crosslinked tetrapeptide (A2pm->D-ala) (middle of chain) + 0.005381 two linked disacharide tetrapeptide murein units (uncrosslinked, middle of chain) + 0.005448 two disacharide linked murein units, tetrapeptide corsslinked tetrapeptide (A2pm->D-ala) (middle of chain) + 0.000673 three disacharide linked murein units (tetrapeptide crosslinked tetrapeptide (A2pm->D-ala) & tetrapeptide corsslinked tetrapeptide (A2pm->D-ala)) (middle of chain) => 59.81 ADP + 58.8062 Phosphate + 0.7498 PPi + 59.81 H+ + Biomass